Valine, leucine, and isoleucine metabolism in Formosa algae KMM 3553
Subsystem of EMBL GEMs Formosa algae KMM 3553, a genome-scale metabolic model of Formosa algae KMM 3553. It holds 19 reactions and 16 genes.
The model file names no subsystems; reactions are grouped by the subsystem or pathway that their identifiers have in BiGG, VMH, KEGG or MetaCyc, so a group may be only a fragment of its pathway.

1. 3-hydroxyisobutyryl-CoA hydrolase (3HBCOAHL), EC 3.1.2.4
   H2O + (S)-3-Hydroxyisobutyryl-CoA => CoA + H+ + 3-Hydroxy-2-methylpropanoate  (cytosol)

2. Acetolactate synthase (ACLS), EC 2.2.1.6
   H+ + 2 Pyruvate => (S)-2-Acetolactate + CO2  (cytosol)
   Genes: WP_057781475.1 and WP_057781476.1

3. Ketol-acid reductoisomerase (2,3-dihydroxy-3-methylbutanoate) (KARA1), EC 1.1.1.86
   (R)-2,3-Dihydroxy-3-methylbutanoate + NADP+ <=> (S)-2-Acetolactate + H+ + NADPH  (cytosol)
   Genes: WP_057781474.1

4. Acyl CoA dehydrogenase  isobutyryl CoA (ACOADH2), EC 1.3.99.2
   O2 + 2 Isobutyryl-CoA => 2 H2O + 2 2-Methylprop-2-enoyl-CoA  (cytosol)
   Genes: WP_057778286.1 or WP_057781761.1 or WP_057784147.1

5. Dihydroxy-acid dehydratase (2,3-dihydroxy-3-methylbutanoate) (DHAD1), EC 4.2.1.9
   (R)-2,3-Dihydroxy-3-methylbutanoate => 3-Methyl-2-oxobutanoate + H2O  (cytosol)
   Genes: WP_057781477.1

6. 2-isopropylmalate synthase (IPPS), EC 2.3.3.13
   3-Methyl-2-oxobutanoate + Acetyl-CoA + H2O => 3-Carboxy-3-hydroxy-4-methylpentanoate + CoA + H+  (cytosol)
   Genes: WP_083495628.1

7. 2-isopropylmalate hydratase (IPPMIb), EC 4.2.1.33
   2-Isopropylmaleate + H2O <=> 3-Carboxy-3-hydroxy-4-methylpentanoate  (cytosol)
   Genes: WP_057780971.1 and WP_057780973.1

8. Valine dehydrogenase (VALDHr), EC 1.4.1.23, 1.4.1.9
   H2O + NAD+ + L-Valine <=> 3-Methyl-2-oxobutanoate + H+ + NADH + Ammonium  (cytosol)
   Genes: WP_057783265.1

9. Valine transaminase (VALTA), EC 2.6.1.6
   2-Oxoglutarate + L-Valine <=> 3-Methyl-2-oxobutanoate + L-Glutamate  (cytosol)
   Genes: WP_057781407.1 or WP_057783703.1

10. Isoleucine transaminase (ILETA), EC 2.6.1.42
   2-Oxoglutarate + L-Isoleucine <=> (S)-3-Methyl-2-oxopentanoate + L-Glutamate  (cytosol)
   Genes: WP_057781407.1 or WP_057783703.1

11. Leucine transaminase (LEUTA), EC 2.6.1.67
   2-Oxoglutarate + L-Leucine <=> 4-Methyl-2-oxopentanoate + L-Glutamate  (cytosol)
   Genes: WP_057781407.1 or WP_057783703.1

12. L leucine dehydrogenase (LLEUDr), EC 1.4.1.9
   H2O + L-Leucine + NAD+ <=> 4-Methyl-2-oxopentanoate + H+ + NADH + Ammonium  (cytosol)
   Genes: WP_057783265.1

13. 3-isopropylmalate dehydrogenase (IPMD), EC 1.1.1.85
   3-Carboxy-2-hydroxy-4-methylpentanoate + NAD+ => 3-Carboxy-4-methyl-2-oxopentanoate + H+ + NADH  (cytosol)
   Genes: WP_057780968.1

14. 2-Oxo-4-methyl-3-carboxypentanoate decarboxylation (OMCDC), EC 1.1.1.85
   3-Carboxy-4-methyl-2-oxopentanoate + H+ => 4-Methyl-2-oxopentanoate + CO2  (cytosol)
   Genes: none (spontaneous)

15. 3-isopropylmalate dehydratase (IPPMIa), EC 4.2.1.33
   3-Carboxy-2-hydroxy-4-methylpentanoate <=> 2-Isopropylmaleate + H2O  (cytosol)
   Genes: WP_057780971.1 and WP_057780973.1

16. L-threonine deaminase (THRD_L), EC 4.3.1.19
   L-Threonine => 2-Oxobutanoate + Ammonium  (cytosol)
   Genes: WP_057779054.1 or WP_057781473.1

17. 2-aceto-2-hydroxybutanoate synthase (ACHBS), EC 2.2.1.6
   2-Oxobutanoate + H+ + Pyruvate => (S)-2-Aceto-2-hydroxybutanoate + CO2  (cytosol)
   Genes: WP_057781475.1 and WP_057781476.1

18. Ketol-acid reductoisomerase (2-Acetolactate) (KARA2), EC 1.1.1.86
   (S)-2-Aceto-2-hydroxybutanoate + H+ + NADPH <=> (R)-2,3-Dihydroxy-3-methylpentanoate + NADP+  (cytosol)
   Genes: WP_057781474.1

19. Dihydroxy-acid dehydratase (2,3-dihydroxy-3-methylpentanoate) (DHAD2), EC 4.2.1.9
   (R)-2,3-Dihydroxy-3-methylpentanoate => (S)-3-Methyl-2-oxopentanoate + H2O  (cytosol)
   Genes: WP_057781477.1